Ubiquinone biosynthesis in Corchorus olitorius

Class: Cofactor biosynthesis. Proteins placed by automatic annotation (unreviewed entries).

Member: 2-methoxy-6-polyprenyl-1,4-benzoquinol methylase (EC 2.1.1.201). Genes: COQ5 (COLO4_36489, A0A1R3G8R0), COQ5 (COLO4_25457, A0A1R3I2F6)
  a 2-methoxy-6-(all-trans-polyprenyl)benzene-1,4-diol + S-adenosyl-L-methionine = a 5-methoxy-2-methyl-3-(all-trans-polyprenyl)benzene-1,4-diol + S-adenosyl-L-homocysteine + H(+) [RHEA:28286]
Member: 3-demethylubiquinol 3-O-methyltransferase (EC 2.1.1.64); polyprenyldihydroxybenzoate methyltransferase (EC 2.1.1.114). Genes: COQ3 (COLO4_33707, A0A1R3GS42)
  a 3-demethylubiquinol + S-adenosyl-L-methionine = a ubiquinol + S-adenosyl-L-homocysteine + H(+) [RHEA:44380]
  a 3-demethylubiquinone + S-adenosyl-L-methionine = a ubiquinone + S-adenosyl-L-homocysteine [RHEA:81215]
  a 3,4-dihydroxy-5-(all-trans-polyprenyl)benzoate + S-adenosyl-L-methionine = a 4-hydroxy-3-methoxy-5-(all-trans-polyprenyl)benzoate + S-adenosyl-L-homocysteine + H(+) [RHEA:44452]
Member: 4-hydroxybenzoate polyprenyltransferase (EC 2.5.1.39). Genes: COLO4_10100 (A0A1R3KA14)
  an all-trans-polyprenyl diphosphate + 4-hydroxybenzoate = a 4-hydroxy-3-(all-trans-polyprenyl)benzoate + diphosphate [RHEA:44504]
Member: 4-hydroxy-3-methoxy-5-polyprenylbenzoate decarboxylase (EC 4.1.1.130). Genes: COLO4_27864 (A0A1R3HNT8)
  a 4-hydroxy-3-methoxy-5-(all-trans-polyprenyl)benzoate + H(+) = a 2-methoxy-6-(all-trans-polyprenyl)phenol + CO2 [RHEA:81179]
Member: 4-hydroxy-3-polyprenylbenzoate 5-hydroxylase (EC 1.14.15.45); 2-methoxy-6-polyprenylphenol 4-hydroxylase (EC 1.14.15.46). Genes: COQ6 (COLO4_20306, A0A1R3J0K0)
  a 4-hydroxy-3-(all-trans-polyprenyl)benzoate + 2 reduced [2Fe-2S]-[ferredoxin] + O2 + 2 H(+) = a 3,4-dihydroxy-5-(all-trans-polyprenyl)benzoate + 2 oxidized [2Fe-2S]-[ferredoxin] + H2O [RHEA:81195]
  a 2-methoxy-6-(all-trans-polyprenyl)phenol + 2 reduced [2Fe-2S]-[ferredoxin] + O2 + 2 H(+) = a 2-methoxy-6-(all-trans-polyprenyl)benzene-1,4-diol + 2 oxidized [2Fe-2S]-[ferredoxin] + H2O [RHEA:81183]
Other members. Genes: COLO4_18069 (A0A1R3JAI1)
